# DNA replication - Mariprofundus ferrinatatus
KEGG pathway mfn03030
Organism: Mariprofundus ferrinatatus (Prokaryotes > Bacteria > other Pseudomonadota > Mariprofundus)
Projected from a reference pathway through KEGG orthologs, so not all of it need apply to this organism.
Class: Genetic Information Processing > Replication and repair

## Genes
* Ga0123462_1233: DNA polymerase-3 subunit epsilon [K02342; EC 2.7.7.7]
* Ga0123462_1869: DNA polymerase-3 subunit epsilon [K02342; EC 2.7.7.7]
* Ga0123462_0233: DNA polymerase-3 subunit alpha [K02337; EC 2.7.7.7]
* Ga0123462_0677: DNA polymerase-3 subunit gamma/tau [K02343; EC 2.7.7.7]
* Ga0123462_1226: DNA polymerase III, delta' subunit [K02341; EC 2.7.7.7]
* Ga0123462_0248: DNA polymerase III, delta subunit [K02340; EC 2.7.7.7]
* Ga0123462_1634: DNA polymerase III, chi subunit [K02339; EC 2.7.7.7]
* Ga0123462_0002: DNA polymerase III, beta subunit [K02338; EC 2.7.7.7]
* Ga0123462_1455: primary replicative DNA helicase [K02314; EC 5.6.2.3]
* Ga0123462_0095: DNA primase [K02316; EC 2.7.7.101]
* Ga0123462_0652: single-strand binding protein [K03111]
* Ga0123462_1906: RNase HI [K03469; EC 3.1.26.4]
* Ga0123462_1674: RNase HII [K03470; EC 3.1.26.4]
* Ga0123462_0334: DNA polymerase I [K02335; EC 2.7.7.7]
* Ga0123462_0244: DNA ligase (NAD+) [K01972; EC 6.5.1.2]
